Pathway: Protein export - Mitsuaria sp. 7
KEGG pathway miu03060
Organism: Mitsuaria sp. 7 (Prokaryotes > Bacteria > Betaproteobacteria > Roseateles)
Projected from a reference pathway through KEGG orthologs, so not all of it need apply to this organism.
Class: Genetic Information Processing > Folding, sorting and degradation

The protein export is the active transport of proteins from the cytoplasm to the exterior of the cell, or to the periplasmic compartment in Gram-negative bacteria. The sec dependent pathway is the general protein export system that transports newly synthesized proteins into or across the cell membrane. The translocation channel is formed from a conserved trimeric membrane protein complex, called the Sec61/SecY complex. The twin-arginine translocation (Tat) pathway is another protein transport system that transports folded proteins in bacteria, archaea, and chloroplasts. Many Tat systems comprise three functionally different membrane proteins, TatA, TatB, and TatC, but TatA and TatE seem to have overlapping functions, with TatA having by far the more important role.

Genes
  secY (ABE85_20175): preprotein translocase subunit SecY [K03076]
  ABE85_20350: preprotein translocase subunit SecE [K03073]
  ABE85_10085: preprotein translocase subunit SecG [K03075]
  ABE85_20055: preprotein translocase subunit SecD [K03072]
  ABE85_20050: preprotein translocase subunit SecF [K03074]
  ABE85_20060: preprotein translocase subunit YajC [K03210]
  ABE85_23270: insertase [K03217]
  secA (ABE85_15940): preprotein translocase subunit SecA [K03070; EC 7.4.2.8]
  ABE85_16200: preprotein translocase subunit TatA [K03116]
  tatB (ABE85_16195): preprotein translocase [K03117]
  ABE85_16190: twin-arginine protein translocation system subunit TatC [K03118]
  ABE85_03550: signal peptidase [K03100; EC 3.4.21.89]
  ABE85_17450: signal peptidase [K03100; EC 3.4.21.89]
  ABE85_03070: peptidase A8 [K03101; EC 3.4.23.36]
